Biotin biosynthesis in Streptomyces melanosporofaciens

Class: Cofactor biosynthesis. Proteins placed by automatic annotation (unreviewed entries).

Sub-pathway: 7,8-diaminononanoate from 8-amino-7-oxononanoate (SAM route)
Step 1 of 1: adenosylmethionine--8-amino-7-oxononanoate transaminase (EC 2.6.1.62). Genes: bioA (SAMN04490356_6588, A0A1H4XEH0)
  (8S)-8-amino-7-oxononanoate + S-adenosyl-L-methionine = S-adenosyl-4-methylsulfanyl-2-oxobutanoate + (7R,8S)-7,8-diammoniononanoate [RHEA:16861]

Sub-pathway: biotin from 7,8-diaminononanoate
Step 1 of 2: dethiobiotin synthase (EC 6.3.3.3). Genes: bioD (SAMN04490356_6587, A0A1H4XBX8)
  (7R,8S)-7,8-diammoniononanoate + CO2 + ATP = (4R,5S)-dethiobiotin + ADP + phosphate + 3 H(+) [RHEA:15805]
Step 2 of 2: biotin synthase (EC 2.8.1.6). Genes: bioB (SAMN04490356_6589, A0A1H4XE73)
  (4R,5S)-dethiobiotin + (sulfur carrier)-SH + 2 reduced [2Fe-2S]-[ferredoxin] + 2 S-adenosyl-L-methionine = (sulfur carrier)-H + biotin + 2 5'-deoxyadenosine + 2 L-methionine + 2 oxidized [2Fe-2S]-[ferredoxin] [RHEA:22060]
